Organism: Aliidiomarina iranensis. Proteins placed by automatic annotation (unreviewed entries).

Sub-pathway: isocitrate from oxaloacetate
Step 1 of 2: citrate synthase (unknown stereospecificity) (EC 2.3.3.16); citrate (Si)-synthase (EC 2.3.3.1). Genes: gltA (CWE08_11235, A0A432VQL2)
  oxaloacetate + acetyl-CoA + H2O = citrate + CoA + H(+) [RHEA:16845]
Step 1 of 2: citrate synthase (unknown stereospecificity) (EC 2.3.3.16); citrate (Si)-synthase (EC 2.3.3.1); 2-methylcitrate synthase (EC 2.3.3.5). Genes: CWE08_00985 (A0A432W244)
  oxaloacetate + acetyl-CoA + H2O = citrate + CoA + H(+) [RHEA:16845]
  propanoyl-CoA + oxaloacetate + H2O = (2S,3S)-2-methylcitrate + CoA + H(+) [RHEA:23780]
Step 2 of 2: aconitate hydratase (EC 4.2.1.3). Genes: acnA (CWE08_05255, A0A432W0R6)
  citrate = D-threo-isocitrate [RHEA:10336]
Step 2 of 2: aconitate hydratase (EC 4.2.1.3); 2-methylisocitrate dehydratase (EC 4.2.1.99). Genes: acnB (CWE08_02710, A0A432W2X7)
  citrate = D-threo-isocitrate [RHEA:10336]
  (2S,3R)-3-hydroxybutane-1,2,3-tricarboxylate = 2-methyl-cis-aconitate + H2O [RHEA:17941]

Sub-pathway: succinate from succinyl-CoA (ligase route)
Step 1 of 1: succinate--CoA ligase (ADP-forming) (EC 6.2.1.5); succinate--CoA ligase (GDP-forming) (EC 6.2.1.4). Genes: sucD (CWE08_11195, A0A432VQJ6), sucC (CWE08_11200, A0A432VQJ7)
  succinate + ATP + CoA = succinyl-CoA + ADP + phosphate [RHEA:17661]
  GTP + succinate + CoA = succinyl-CoA + GDP + phosphate [RHEA:22120]

Sub-pathway: fumarate from succinate (eukaryal route)
Step 1 of 1: succinate dehydrogenase (EC 1.3.5.1). Genes: CWE08_11220 (A0A432VQQ4)
  a quinone + succinate = fumarate + a quinol [RHEA:40523]

Sub-pathway: (S)-malate from fumarate
Step 1 of 1: fumarate hydratase (EC 4.2.1.2). Genes: aspA (CWE08_06450, A0A432VX27)
  (S)-malate = fumarate + H2O [RHEA:12460]

Not placed at a step:
Other members. Genes: sdhD (CWE08_11225, A0A432VQL9)

Pathway: tricarboxylic acid cycle (carbohydrate metabolism) in Aliidiomarina iranensis.
